Organism: Psychrobacter arcticus 273-4. Proteins placed by automatic annotation (unreviewed entries).

Member: pyruvate, water dikinase (EC 2.7.9.2). Genes: ppsA (Psyc_1335, Q4FS23)
  pyruvate + ATP + H2O = phosphoenolpyruvate + AMP + phosphate + 2 H(+) [RHEA:11364]

Pathway: gluconeogenesis (carbohydrate biosynthesis) in Psychrobacter arcticus 273-4.
